Organism: Salinisphaera japonica YTM-1. Proteins placed by automatic annotation (unreviewed entries).

Member: hydroxymethylglutaryl-CoA reductase (EC 1.1.1.88). Genes: SAJA_05270 (A0A423PWQ3)
  (R)-mevalonate + 2 NAD(+) + CoA = (3S)-3-hydroxy-3-methylglutaryl-CoA + 2 NADH + 2 H(+) [RHEA:14833]
Other members. Genes: SAJA_05265 (A0A423PWZ2)

Pathway: isopentenyl diphosphate biosynthesis via mevalonate pathway (isoprenoid biosynthesis) in Salinisphaera japonica YTM-1.
